A KEGG organism pathway
Organism: Otolemur garnettii (small-eared galago) (Eukaryotes > Animals > Mammals > Primates)
Projected from a reference pathway through KEGG orthologs, so not all of it need apply to this organism.

## Interactions and regulation (reference wiring, genes placed by orthology)
  VWF group (VWF, THBS1, THBS2, THBS4, THBS3, COMP, LAMC1, LAMB1, LAMA2, LAMA1, FN1, COL1A1, COL1A2, COL2A1, COL4A6, COL4A1, COL4A5, COL4A2, COL4A4, COL4A3, COL6A1, COL6A2, COL6A5, COL6A3, COL9A2, COL9A1, COL9A3, LAMA5, LAMA3, LAMA4, LAMB2, LAMB3, LAMB4, LAMC2, LAMC3, CHAD, RELN, SPP1, VTN, TNN, TNR, TNC, IBSP, 100962201 [COL6A], 100962815 [COL6A]) activates the complex of ITGB1 group (ITGB1, ITGB3, ITGB4, ITGB5, ITGB6, ITGB7, ITGB8) + ITGA2B group (ITGA2B, ITGA1, ITGA2, ITGA3, ITGA4, ITGA5, ITGA6, ITGAV, ITGA7, ITGA8, ITGA9, ITGA10, ITGA11).
  FLNA/FLNB binds the complex of ITGB1 group + ITGA2B group.
  ZYX binds ACTN1/ACTN4 and ACTG1/ACTB/100966429 [ACTB_G1].
  ACTN1/ACTN4 binds the complex of ITGB1 group + ITGA2B group.
  VASP binds the complex of ITGB1 group + ITGA2B group and ACTG1/ACTB/100966429 [ACTB_G1].
  EMP2 binds ITGB1 group.
  ITGB1 group binds CAV1/CAV2/CAV3 and PRKCA/PRKCB/PRKCG.
  ITGB1 group activates SRC and PTK2.
  CAV1/CAV2/CAV3 activates FYN.
  FYN activates SHC1 group (SHC1, SHC2, SHC3, SHC4) by phosphorylation.
  SHC1 group activates GRB2.
  GRB2 activates SOS2/SOS1.
  SOS2/SOS1 activates HRAS.
  HRAS activates PIK3CB group (PIK3CB, PIK3CD, PIK3CA, PIK3R1, PIK3R3, PIK3R2) and RAF1.
  PIK3CB group is linked to ILK, PDPK1, AKT1/AKT3/AKT2 and VAV1/VAV2/VAV3 via Phosphatidylinositol-3,4,5-trisphosphate.
  PDPK1 phosphorylates AKT1/AKT3/AKT2.
  AKT1/AKT3/AKT2 inhibits GSK3B by phosphorylation.
  GSK3B inhibits CTNNB1 by phosphorylation.
  CTNNB1 induces expression of CCND1/CCND2/CCND3.
  ILK binds PXN.
  ILK phosphorylates AKT1/AKT3/AKT2.
  PXN binds the complex of ITGB1 group + ITGA2B group, VCL and PARVG/PARVB/PARVA.
  PXN acts indirectly on ACTG1/ACTB/100966429 [ACTB_G1].
  PARVG/PARVB/PARVA binds the complex of ITGB1 group + ITGA2B group, ILK and ACTG1/ACTB/100966429 [ACTB_G1].
  VCL binds ACTN1/ACTN4, TLN1/TLN2 and ACTG1/ACTB/100966429 [ACTB_G1].
  TLN1/TLN2 binds the complex of ITGB1 group + ITGA2B group.
  VAV1/VAV2/VAV3 activates RAC1/RAC2/RAC3.
  RAC1/RAC2/RAC3 activates PAK1 group (PAK1, PAK2, PAK3, PAK4, PAK5, 100946163 [PAK3], 100951458 [PAK6]).
  RAC1/RAC2/RAC3 acts indirectly on MAPK9/MAPK10/MAPK8 (phosphorylation).
  RAC1/RAC2/RAC3 indirectly activates ACTG1/ACTB/100966429 [ACTB_G1].
  PAK1 group phosphorylates RAF1 and MAP2K1.
  PAK1 group inhibits MYLK2/MYLK3/MYLK by phosphorylation.
  MYLK2/MYLK3/MYLK activates MYL2 group (MYL2, MYL5, MYL7, MYL9, MYL10, MYL11, 100948059 [MYL12], 100948786 [MYL12], 100962371 [MYL12]) by phosphorylation.
  MYL2 group activates ACTG1/ACTB/100966429 [ACTB_G1].
  RAF1 phosphorylates MAP2K1.
  RAF1 inhibits BAD by phosphorylation.
  MAP2K1 phosphorylates MAPK1/MAPK3.
  MAP2K1 inhibits BAD by phosphorylation.
  MAPK1/MAPK3 phosphorylates ELK1 and BCL2.
  ELK1 induces expression of CCND1/CCND2/CCND3 and BIRC2 group (BIRC2, BIRC3, XIAP, 100951719 [BIRC2_3]).
  MAPK9/MAPK10/MAPK8 phosphorylates JUN.
  JUN induces expression of CCND1/CCND2/CCND3.
  PRKCA/PRKCB/PRKCG activates PTK2 by phosphorylation.
  PTK2 activates PIK3CB group and GRB2.
  PTK2 phosphorylates SRC, RASGRF1 and BCAR1.
  PTK2 activates SHC1 group and PXN by phosphorylation.
  PTK2 acts indirectly on CAPN2.
  RASGRF1 activates RHOA.
  RHOA activates DIAPH1, ROCK1/ROCK2 and PIP5K1A group (PIP5K1A, PIP5K1C, PIP5K1B, 100960689 [PIP5K]).
  ROCK1/ROCK2 phosphorylates MYL2 group.
  ROCK1/ROCK2 inhibits PPP1CA group (PPP1CA, PPP1CB, PPP1R12A, PPP1R12C, 100945379 [PPP1C]) by phosphorylation.
  PPP1CA group inhibits MYL2 group by dephosphorylation.
  DIAPH1 acts indirectly on ACTG1/ACTB/100966429 [ACTB_G1].
  PIP5K1A group is linked to VCL and ACTG1/ACTB/100966429 [ACTB_G1] via 1-Phosphatidyl-D-myo-inositol 4,5-bisphosphate.
  SRC phosphorylates ARHGAP35/ARHGAP5.
  ARHGAP35/ARHGAP5 inhibits RHOA.
  CAPN2 inhibits TLN1/TLN2.
  BCAR1 activates CRKL/CRK.
  CRKL/CRK activates DOCK1, RAPGEF1 and PXN.
  RAPGEF1 activates RAP1A/RAP1B/100941765 [RAP1B].
  RAP1A/RAP1B/100941765 [RAP1B] activates MAPK9/MAPK10/MAPK8 and BRAF.
  BRAF phosphorylates MAP2K1.
  DOCK1 activates RAC1/RAC2/RAC3.
  PTEN inhibits PTK2 by dephosphorylation.
  PTEN inhibits Phosphatidylinositol-3,4,5-trisphosphate by dephosphorylation.
  Phosphatidylinositol-3,4,5-trisphosphate activates ILK, PDPK1 and AKT1/AKT3/AKT2.
  CDC42/100947706 [CDC42] activates PAK1 group.
  CDC42/100947706 [CDC42] indirectly activates ACTG1/ACTB/100966429 [ACTB_G1] and RAC1/RAC2/RAC3.
  EGF group (EGF, PDGFA, PDGFB, VEGFA, VEGFB, VEGFD, VEGFC, PDGFD, PDGFC, IGF1, HGF) activates EGFR group (EGFR, PDGFRA, ERBB2, IGF1R, PDGFRB, FLT1, FLT4, KDR, MET).
  EGFR group activates SHC1 group, PTK2 and PIK3CB group.
  EMP1 binds EGFR group.

## Genes
  PIP5K1A (100940352): phosphatidylinositol 4-phosphate 5-kinase type-1 alpha isoform X2 [K00889; EC 2.7.1.68]
  MYL9 (100940607): myosin regulatory light polypeptide 9 [K12755]
  ITGA1 (100940990): integrin alpha-1 isoform X1 [K06480]
  RAF1 (100941062): RAF proto-oncogene serine/threonine-protein kinase isoform X1 [K04366; EC 2.7.11.1]
  VCL (100941404): vinculin isoform X1 [K05700]
  COL9A2 (100941606): collagen alpha-2(IX) chain [K08131]
  ITGB5 (100941684): integrin beta-5 [K06588]
  COL9A1 (100941760): collagen alpha-1(IX) chain isoform X1 [K08131]
  100941765: ras-related protein Rap-1b-like protein [K07836]
  FLT4 (100941807): vascular endothelial growth factor receptor 3 isoform X1 [K05097; EC 2.7.10.1]
  SRC (100941865): proto-oncogene tyrosine-protein kinase Src [K05704; EC 2.7.10.2]
  PXN (100941877): paxillin isoform X1 [K05760]
  PPP1CA (100941909): serine/threonine-protein phosphatase PP1-alpha catalytic subunit [K06269; EC 3.1.3.16]
  PAK4 (100941945): serine/threonine-protein kinase PAK 4 [K05734; EC 2.7.11.1]
  SOS2 (100943020): son of sevenless homolog 2 [K03099]
  PDGFB (100943395): platelet-derived growth factor subunit B [K17386]
  PRKCB (100943579): protein kinase C beta type isoform X2 [K19662; EC 2.7.11.13]
  ARHGAP35 (100943600): rho GTPase-activating protein 35 [K05732]
  THBS2 (100943772): thrombospondin-2 [K04659]
  PARVG (100943821): gamma-parvin [K06275]
  TNN (100944376): tenascin-N [K06252]
  IGF1R (100944394): insulin-like growth factor 1 receptor isoform X1 [K05087; EC 2.7.10.1]
  LAMB1 (100944569): laminin subunit beta-1 [K05636]
  KDR (100944640): vascular endothelial growth factor receptor 2 [K05098; EC 2.7.10.1]
  PDGFA (100944643): platelet-derived growth factor subunit A isoform X1 [K04359]
  TNR (100944802): tenascin-R isoform X1 [K06252]
  CCND3 (100945148): G1/S-specific cyclin-D3 [K10152]
  MYLK2 (100945351): myosin light chain kinase 2, skeletal/cardiac muscle [K00907; EC 2.7.11.18]
  100945379: serine\/threonine-protein phosphatase PP1-gamma catalytic subunit-like [K06269; EC 3.1.3.16]
  COL4A6 (100945519): collagen alpha-6(IV) chain [K06237]
  SHC4 (100945538): SHC-transforming protein 4 [K17449]
  COL4A1 (100945623): collagen alpha-1(IV) chain isoform X1 [K06237]
  COL4A5 (100945835): collagen alpha-5(IV) chain isoform X1 [K06237]
  ITGAV (100945899): integrin alpha-V [K06487]
  ITGA9 (100945936): integrin alpha-9 [K06585]
  AKT1 (100945977): RAC-alpha serine/threonine-protein kinase [K04456; EC 2.7.11.1]
  CAPN2 (100946093): calpain-2 catalytic subunit [K03853; EC 3.4.22.53]
  100946163: LOW QUALITY PROTEIN: serine\/threonine-protein kinase PAK 3-like [K05733; EC 2.7.11.1]
  FLT1 (100946241): vascular endothelial growth factor receptor 1 [K05096; EC 2.7.10.1]
  TLN1 (100946673): talin-1 isoform X2 [K06271]
  RASGRF1 (100946682): ras-specific guanine nucleotide-releasing factor 1 [K04349]
  LAMB4 (100947087): laminin subunit beta-4 [K06245]
  PARVB (100947096): beta-parvin [K06275]
  PIK3CB (100947138): phosphatidylinositol 4,5-bisphosphate 3-kinase catalytic subunit beta isoform [K00922; EC 2.7.1.153]
  VAV1 (100947275): proto-oncogene vav isoform X1 [K05730]
  100947706: cell division control protein 42 homolog [K04393]
  100948059: myosin regulatory light chain 12B [K12757]
  FN1 (100948167): fibronectin isoform X2 [K05717]
  MET (100948196): hepatocyte growth factor receptor isoform X1 [K05099; EC 2.7.10.1]
  RAC3 (100948274): ras-related C3 botulinum toxin substrate 3 [K07861]
  COL9A3 (100948294): collagen alpha-3(IX) chain [K08131]
  CAV1 (100948513): caveolin-1 [K06278]
  GRB2 (100948701): growth factor receptor-bound protein 2 [K04364]
  100948786: myosin regulatory light polypeptide 9-like [K12757]
  THBS4 (100948800): thrombospondin-4 [K04659]
  ELK1 (100949181): ETS domain-containing protein Elk-1 isoform X2 [K04375]
  THBS1 (100949247): thrombospondin-1 [K16857]
  ITGB3 (100949430): integrin beta-3 [K06493]
  ITGA2 (100949511): integrin alpha-2 [K06481]
  PIK3R1 (100949858): phosphatidylinositol 3-kinase regulatory subunit alpha isoform X1 [K02649]
  BIRC2 (100950019): baculoviral IAP repeat-containing protein 2 [K16060]
  PDPK1 (100950210): 3-phosphoinositide-dependent protein kinase 1 [K06276; EC 2.7.11.1]
  PAK1 (100950236): serine/threonine-protein kinase PAK 1 [K04409; EC 2.7.11.1]
  EGFR (100950302): epidermal growth factor receptor isoform X1 [K04361; EC 2.7.10.1]
  PIP5K1C (100950519): phosphatidylinositol 4-phosphate 5-kinase type-1 gamma isoform X1 [K00889; EC 2.7.1.68]
  DIAPH1 (100950559): protein diaphanous homolog 1 [K05740]
  VAV2 (100950628): guanine nucleotide exchange factor VAV2 isoform X1 [K05730]
  ITGA3 (100950802): integrin alpha-3 [K06482]
  ITGB6 (100950946): integrin beta-6 isoform X2 [K06589]
  LAMA2 (100950964): laminin subunit alpha-2 isoform X1 [K05637]
  COL4A2 (100950977): LOW QUALITY PROTEIN: collagen alpha-2(IV) chain [K06237]
  CDC42 (100950992): cell division control protein 42 homolog [K04393]
  PAK5 (100951027): serine/threonine-protein kinase PAK 5 [K05736; EC 2.7.11.1]
  IGF1 (100951094): insulin-like growth factor I isoform X1 [K05459]
  CRKL (100951208): crk-like protein [K04438]
  VEGFD (100951253): vascular endothelial growth factor D [K05449]
  ITGA5 (100951353): integrin alpha-5 isoform X1 [K06484]
  RAC1 (100951369): ras-related C3 botulinum toxin substrate 1 [K04392]
  BIRC3 (100951387): baculoviral IAP repeat-containing protein 3 [K16060]
  COL1A1 (100951428): collagen alpha-1(I) chain [K06236]
  100951458: serine\/threonine-protein kinase PAK 6 isoform X1 [K05735; EC 2.7.11.1]
  XIAP (100951522): E3 ubiquitin-protein ligase XIAP [K04725; EC 2.3.2.27]
  MAPK1 (100951533): mitogen-activated protein kinase 1 [K04371; EC 2.7.11.24]
  PDGFRB (100951606): platelet-derived growth factor receptor beta isoform X1 [K05089; EC 2.7.10.1]
  HRAS (100951644): GTPase HRas isoform X1 [K02833]
  ITGA2B (100951652): integrin alpha-IIb [K06476]
  100951719: baculoviral IAP repeat-containing protein 2/3 [K16060]
  PAK3 (100951847): serine/threonine-protein kinase PAK 3 isoform X4 [K05733; EC 2.7.11.1]
  LAMB2 (100952566): laminin subunit beta-2 [K06243]
  PIK3R3 (100952580): phosphatidylinositol 3-kinase regulatory subunit gamma isoform X2 [K02649]
  ITGA8 (100952704): integrin alpha-8 [K06584]
  SHC3 (100952749): SHC-transforming protein 3 isoform X1 [K17448]
  GSK3B (100952751): glycogen synthase kinase-3 beta [K03083; EC 2.7.11.26]
  TLN2 (100952998): talin-2 [K06271]
  ITGB4 (100953017): LOW QUALITY PROTEIN: integrin beta-4 [K06525]
  ARHGAP5 (100953048): rho GTPase-activating protein 5 [K13709]
  LAMC2 (100953119): laminin subunit gamma-2 [K06246]
  ROCK2 (100953342): rho-associated protein kinase 2 isoform X2 [K17388; EC 2.7.11.39]
  PIK3CD (100953367): phosphatidylinositol 4,5-bisphosphate 3-kinase catalytic subunit delta isoform [K00922; EC 2.7.1.153]
  LAMC1 (100953638): laminin subunit gamma-1 [K05635]
  CHAD (100953646): chondroadherin [K06248]
  FLNA (100953848): filamin-A isoform X2 [K04437]
  ACTG1 (100953854): actin, cytoplasmic 2 [K05692]
  ERBB2 (100953964): receptor tyrosine-protein kinase erbB-2 [K05083; EC 2.7.10.1]
  MYLK3 (100954101): myosin light chain kinase 3 [K00907; EC 2.7.11.18]
  PIK3CA (100954109): phosphatidylinositol 4,5-bisphosphate 3-kinase catalytic subunit alpha isoform [K00922; EC 2.7.1.153]
  LAMA5 (100954183): laminin subunit alpha-5 [K06240]
  MYL2 (100954524): myosin regulatory light chain 2, ventricular/cardiac muscle isoform [K10351]
  MYL7 (100954531): myosin regulatory light chain 2, atrial isoform isoform X1 [K12754]
  FYN (100954541): tyrosine-protein kinase Fyn isoform X1 [K05703; EC 2.7.10.2]
  TNC (100954676): tenascin isoform X1 [K06252]
  RHOA (100954771): transforming protein RhoA [K04513]
  PARVA (100955272): alpha-parvin [K06275]
  AKT3 (100955276): RAC-gamma serine/threonine-protein kinase [K04456; EC 2.7.11.1]
  BRAF (100955336): serine/threonine-protein kinase B-raf isoform X1 [K04365; EC 2.7.11.1]
  VTN (100955362): vitronectin [K06251]
  COL1A2 (100955384): collagen alpha-2(I) chain [K06236]
  BCL2 (100955447): apoptosis regulator Bcl-2 [K02161]
  BCAR1 (100955552): breast cancer anti-estrogen resistance protein 1 isoform X1 [K05726]
  MYLK (100955570): myosin light chain kinase, smooth muscle isoform X1 [K00907; EC 2.7.11.18]
  PPP1R12A (100955707): protein phosphatase 1 regulatory subunit 12A isoform X1 [K06270]
  ITGB1 (100955745): integrin beta-1 isoform X1 [K05719]
  ITGA4 (100955762): integrin alpha-4 [K06483]
  ITGA10 (100955879): integrin alpha-10 isoform X1 [K06586]
  RELN (100956114): reelin isoform X1 [K06249; EC 3.4.21.-]
  PIK3R2 (100956838): phosphatidylinositol 3-kinase regulatory subunit beta isoform X1 [K02649]
  PRKCG (100956877): protein kinase C gamma type isoform X2 [K19663; EC 2.7.11.13]
  EMP2 (100956967): epithelial membrane protein 2 [K26256]
  MAPK9 (100957169): mitogen-activated protein kinase 9 isoform X1 [K04440; EC 2.7.11.24]
  RAC2 (100957182): ras-related C3 botulinum toxin substrate 2 [K07860]
  MAPK3 (100957343): mitogen-activated protein kinase 3 [K04371; EC 2.7.11.24]
  SHC2 (100957623): SHC-transforming protein 2 [K17447]
  COL6A1 (100957773): collagen alpha-1(VI) chain [K06238]
  MYL10 (100957861): myosin regulatory light chain 10 [K12756]
  PIP5K1B (100957895): phosphatidylinositol 4-phosphate 5-kinase type-1 beta [K00889; EC 2.7.1.68]
  COL6A2 (100958104): collagen alpha-2(VI) chain isoform X1 [K06238]
  COL4A4 (100958142): collagen alpha-4(IV) chain [K06237]
  VWF (100958412): von Willebrand factor [K03900]
  SOS1 (100958517): son of sevenless homolog 1 isoform X1 [K03099]
  ILK (100958529): integrin-linked protein kinase [K06272; EC 2.7.11.1]
  CRK (100958636): adapter molecule crk isoform X1 [K04438]
  CCND1 (100958947): G1/S-specific cyclin-D1 [K04503]
  PTEN (100959283): phosphatidylinositol 3,4,5-trisphosphate 3-phosphatase and dual-specificity protein phosphatase PTEN [K01110; EC 3.1.3.16, 3.1.3.48, 3.1.3.67]
  SPP1 (100959433): osteopontin [K06250]
  THBS3 (100959678): thrombospondin-3 [K04659]
  EGF (100959686): pro-epidermal growth factor [K04357]
  IBSP (100959749): bone sialoprotein 2 [K06253]
  RAP1B (100959791): ras-related protein Rap-1b [K07836]
  AKT2 (100959825): RAC-beta serine/threonine-protein kinase isoform X1 [K04456; EC 2.7.11.1]
  MAP2K1 (100959926): dual specificity mitogen-activated protein kinase kinase 1 [K04368; EC 2.7.12.2]
  PPP1CB (100960152): serine/threonine-protein phosphatase PP1-beta catalytic subunit [K06269; EC 3.1.3.16]
  VEGFA (100960272): vascular endothelial growth factor A [K05448]
  MAPK10 (100960275): mitogen-activated protein kinase 10 isoform X1 [K04440; EC 2.7.11.24]
  CAV3 (100960553): caveolin-3 [K12959]
  ITGB8 (100960579): integrin beta-8 isoform X1 [K06591]
  LAMC3 (100960612): laminin subunit gamma-3 [K06247]
  100960689: phosphatidylinositol 4-phosphate 5-kinase type-1 alpha-like [K00889; EC 2.7.1.68]
  ACTB (100960800): actin, cytoplasmic 1 [K05692]
  VASP (100961047): vasodilator-stimulated phosphoprotein isoform X1 [K06274]
  PDGFRA (100961338): platelet-derived growth factor receptor alpha [K04363; EC 2.7.10.1]
  CAV2 (100961631): caveolin-2 isoform X1 [K12958]
  ACTN1 (100961668): alpha-actinin-1 isoform X1 [K05699]
  FLNB (100961817): filamin-B isoform X2 [K27392]
  ITGA7 (100961952): integrin alpha-7 isoform X1 [K06583]
  ZYX (100961957): zyxin [K06273]
  LAMA3 (100962025): laminin subunit alpha-3 [K06240]
  RAP1A (100962069): ras-related protein Rap-1A [K04353]
  CCND2 (100962188): G1/S-specific cyclin-D2 [K10151]
  100962201: collagen alpha-6(VI) chain [K06238]
  BAD (100962306): bcl2-associated agonist of cell death [K02158]
  100962371: myosin regulatory light polypeptide 9-like isoform X1 [K12757]
  PTK2 (100962373): focal adhesion kinase 1 isoform X2 [K05725; EC 2.7.10.2]
  COL6A5 (100962509): collagen alpha-5(VI) chain [K06238]
  ITGA6 (100962528): integrin alpha-6 [K06485]
  PDGFD (100962660): platelet-derived growth factor D [K05450]
  100962815: collagen alpha-4(VI) chain-like [K06238]
  DOCK1 (100963112): dedicator of cytokinesis protein 1 [K13708]
  COMP (100963124): cartilage oligomeric matrix protein [K04659]
  PPP1R12C (100963170): protein phosphatase 1 regulatory subunit 12C isoform X1 [K17457]
  VAV3 (100963265): guanine nucleotide exchange factor VAV3 [K05730]
  HGF (100963467): hepatocyte growth factor isoform X2 [K05460]
  ITGB7 (100963518): integrin beta-7 [K06590]
  COL2A1 (100963850): collagen alpha-1(II) chain isoform X1 [K19719]
  LAMA1 (100964155): laminin subunit alpha-1 [K05637]
  LAMA4 (100964189): laminin subunit alpha-4 [K06241]
  ACTN4 (100964271): alpha-actinin-4 isoform X1 [K05699]
  PDGFC (100964580): platelet-derived growth factor C [K05450]
  ROCK1 (100964845): rho-associated protein kinase 1 [K04514; EC 2.7.11.39]
  JUN (100965098): transcription factor AP-1 [K04448]
  COL6A3 (100965127): collagen alpha-3(VI) chain [K06238]
  VEGFB (100965129): vascular endothelial growth factor B isoform X1 [K16858]
  COL4A3 (100965274): collagen alpha-3(IV) chain [K06237]
  PRKCA (100965377): protein kinase C alpha type [K02677; EC 2.7.11.13]
  ITGA11 (100965465): integrin alpha-11 [K06587]
  EMP1 (100965649): epithelial membrane protein 1 [K26255]
  LAMB3 (100965771): laminin subunit beta-3 [K06244]
  RAPGEF1 (100965849): rap guanine nucleotide exchange factor 1 [K06277]
  MYL11 (100965853): myosin regulatory light chain 2, skeletal muscle isoform [K12758]
  100966429: actin, cytoplasmic 1-like [K05692]
  CTNNB1 (100966689): catenin beta-1 [K02105]
  SHC1 (100966694): SHC-transforming protein 1 isoform X2 [K06279]
  MAPK8 (100967053): mitogen-activated protein kinase 8 isoform X1 [K04440; EC 2.7.11.24]
  PAK2 (100967098): serine/threonine-protein kinase PAK 2 [K04410; EC 2.7.11.1]
  VEGFC (100967099): vascular endothelial growth factor C [K05449]
  MYL5 (105888131): myosin light chain 5 [K12753]

## Compounds on the reference map, across all species
1-Phosphatidyl-D-myo-inositol 4,5-bisphosphate; Phosphatidylinositol-3,4,5-trisphosphate

This pathway is Focal adhesion - Otolemur garnettii (small-eared galago).
KEGG pathway oga04510
Class: Cellular Processes > Cellular community - eukaryotes

Cell-matrix adhesions play essential roles in important biological processes including cell motility, cell proliferation, cell differentiation, regulation of gene expression and cell survival. At the cell-extracellular matrix contact points, specialized structures are formed and termed focal adhesions, where bundles of actin filaments are anchored to transmembrane receptors of the integrin family through a multi-molecular complex of junctional plaque proteins. Some of the constituents of focal adhesions participate in the structural link between membrane receptors and the actin cytoskeleton, while others are signalling molecules, including different protein kinases and phosphatases, their substrates, and various adapter proteins. Integrin signaling is dependent upon the non-receptor tyrosine kinase activities of the FAK and src proteins as well as the adaptor protein functions of FAK, src and Shc to initiate downstream signaling events. These signalling events culminate in reorganization of the actin cytoskeleton; a prerequisite for changes in cell shape and motility, and gene expression. Similar morphological alterations and modulation of gene expression are initiated by the binding of growth factors to their respective receptors, emphasizing the considerable crosstalk between adhesion- and growth factor-mediated signalling.

## Related pathways
  MAPK signaling pathway; Cytokine-cytokine receptor interaction; Phosphatidylinositol signaling system; Cell cycle; PI3K-Akt signaling pathway; Wnt signaling pathway; ECM-receptor interaction; Regulation of actin cytoskeleton
